Chloroalkane and chloroalkene degradation in Bacillus paramobilis
Subsystem of 2817477.3 (emmamglass/ProbioticsAndWomensHealth), a genome-scale metabolic model of Bacillus paramobilis. It holds 7 reactions and 20 genes.
The model file names no subsystems; reactions are grouped by the subsystem or pathway that their identifiers have in BiGG, VMH, KEGG or MetaCyc, so a group may be only a fragment of its pathway.
Identifiers like bwd:CT694_23480 are KEGG genes, often of other species, which seem to stand in for this genome's matching genes.

reaction | equation | compartment | EC | gene rule | PMID
rxn14089_c: cis-3-Chloro-2-propene-1-ol:NAD+ oxidoreductase | cis-3-Chloro-2-propene-1-ol + NAD <=> cis-3-Chloroallyl aldehyde + NADH + H+ | cytosol | 1.1.1.1 | bwd:CT694_23480 or bcef:BcrFT9_02038 or reh:H16_B1699 or bwd:CT694_18430 or bal:BACI_c34570 or bcz:BCE33L3221 or bby:CY96_16445 or bcz:BCE33L2838 or btk:BT9727_0165 or bwd:CT694_12030 or bcr:BCAH187_C0241 or bwd:CT694_11815 | -
rxn06890_c: rxn06890 | H2O + cis-3-Chloroallyl aldehyde => cis-3-Chloroacrylic acid + 3 H+ | cytosol | 1.2.1.3 | bwd:CT694_18905 or bcr:BCAH187_A3579 or bwd:CT694_15090 or sld:T261_0279 or bwd:CT694_06915 | -
rxn06926_c: Reduced Ferredoxin:Acetylene Oxidoreductase (Atp-Hydrolysing) | Ethyne + H2O + ATP + H+ + Reducedferredoxin <=> Ethylene + ADP + Phosphate + Oxidizedferredoxin | cytosol | 1.18.6.1 | metf:CFE53_03355 or cew:EKH84_20865 | -
rxn03598_c: Chloroacetaldehyde:NAD+ oxidoreductase | 2-Chloroethanal + H2O + NAD <=> Chloroacetic acid + NADH + 2 H+ | cytosol | 1.2.1.-, 1.2.1.3 | bwd:CT694_18905 or bcr:BCAH187_A3579 or bwd:CT694_15090 or sld:T261_0279 or bwd:CT694_06915 | -
rxn03790_c: rxn03790 | PCE + H+ <=> TCE + Cl- | cytosol | 1.97.1.8 | shal:SHALO_1495 | -
rxn03792_c: rxn03792 | H+ + TCE <=> cis-1,2-Dichloroethene + Cl- | cytosol | 1.97.1.8 | shal:SHALO_1495 | -
rxn03791_c: rxn03791 | H+ + TCE <=> trans-1,2-Dichloroethene + Cl- | cytosol | 1.97.1.8 | shal:SHALO_1495 | -